Agmatine biosynthesis in Jejuibacter calystegiae

Class: Amine and polyamine biosynthesis. Proteins placed by automatic annotation (unreviewed entries).

Sub-pathway: agmatine from L-arginine
Step 1 of 1: arginine decarboxylase (EC 4.1.1.19). Genes: speA (FEM41_01010, A0A4P8YCW7)
  L-arginine + H(+) = agmatine + CO2 [RHEA:17641]
